Organism: Rattus norvegicus (translated from human by orthology)
Evidence: text mining, prediction, high-throughput screens or automatic expansion of pathway diagrams; not curated as such by hand

Text-mined or predicted regulation:
Transcription factors without a cited paper, each regulates transcription of [this gene product]: Ep300 [ENCODE-distal]; Tfap2c [PAZAR, DoRothEA confidence D]

Target: Slc6a14
Identifier: A0A8I6A5L0